# Protein translocation > nucleus > nucleocytoplasmic transport > nuclear pore complex (NPC) > transmembrane ring > nucleoporin (GP210)

Organism: Sequoiadendron giganteum
Source: MapMan bin assignment (PLAZA 5.0)

Genes assigned to this bin (1):
- SEGI_19244

Identifier: 23.5.1.1.4.1
Parent bin: Protein translocation > nucleus > nucleocytoplasmic transport > nuclear pore complex (NPC) > transmembrane ring
